Organism: Halorubrum xinjiangense. Proteins placed by automatic annotation (unreviewed entries).

Sub-pathway: 2-amino-4-hydroxy-6-hydroxymethyl-7,8-dihydropteridine diphosphate from 7,8-dihydroneopterin triphosphate
Step 3 of 4: dihydroneopterin aldolase (EC 4.1.2.25). Genes: mptD (SAMN04488067_11336, A0A1G7QYB9)
  7,8-dihydroneopterin = 6-hydroxymethyl-7,8-dihydropterin + glycolaldehyde [RHEA:10540]
Step 4 of 4: 2-amino-4-hydroxy-6-hydroxymethyldihydropteridine diphosphokinase (EC 2.7.6.3). Genes: mptE (SAMN04488067_11948, A0A1G7SAI1)
  6-hydroxymethyl-7,8-dihydropterin + ATP = (7,8-dihydropterin-6-yl)methyl diphosphate + AMP + H(+) [RHEA:11412]

Pathway: tetrahydrofolate biosynthesis (cofactor biosynthesis) in Halorubrum xinjiangense.
